Valine, leucine and isoleucine biosynthesis in Brugia malayi
Subsystem of Path2Models BMID000000141115, a genome-scale metabolic model of Brugia malayi. It holds 6 reactions and 1 gene.
The model assigns no subsystems; reactions are grouped by the KEGG pathway of their KEGG reaction, so a group may be only a fragment of its pathway. Arrows are two-way because the pipeline did not curate directions.

reaction | equation | compartment | EC | gene rule | PMID
L-leucine:NAD+ oxidoreductase (deaminating) | H(+) + NADH(2-) + NH4(+) + 4-methyl-2-oxopentanoate <-> L-leucine zwitterion + H2O + NAD(+) | intracellular | 1.4.1.9 | Bma-bcat-1 [Bm1_37270] | -
L-Leucine:2-oxoglutarate aminotransferase | 4-methyl-2-oxopentanoate + L-glutamate <-> L-leucine zwitterion + 2-oxoglutarate | intracellular | 2.6.1.42, 2.6.1.6, 2.6.1.67 | Bma-bcat-1 [Bm1_37270] | -
L-Valine:2-oxoglutarate aminotransferase | 3-methyl-2-oxobutanoate + L-glutamate <-> L-valine zwitterion + 2-oxoglutarate | intracellular | 2.6.1.42, 2.6.1.6 | Bma-bcat-1 [Bm1_37270] | -
L-Isoleucine:2-oxoglutarate aminotransferase | 2-oxoglutarate + L-isoleucine zwitterion <-> (S)-3-methyl-2-oxovalerate + L-glutamate | intracellular | 2.6.1.42, 2.6.1.67 | Bma-bcat-1 [Bm1_37270] | -
L-Valine:pyruvate aminotransferase | 3-methyl-2-oxobutanoate + L-alanine zwitterion <-> L-valine zwitterion + pyruvate | intracellular | 2.6.1.66 | Bma-bcat-1 [Bm1_37270] | -
L-Valine:NAD+ oxidoreductase(deaminating) | H(+) + NADH(2-) + NH4(+) + 3-methyl-2-oxobutanoate <-> L-valine zwitterion + H2O + NAD(+) | intracellular | 1.4.1.23, 1.4.1.9 | Bma-bcat-1 [Bm1_37270] | -